Organism: Vanilla planifolia
Source: MapMan bin assignment (PLAZA 5.0)

Catalytic component (1):
HPP92_005660

Regulatory component (1):
HPP92_020251

MapMan bin: Cellular respiration > tricarboxylic acid cycle > isocitrate dehydrogenase heterodimer
Identifier: 2.3.3
Parent bin: Cellular respiration > tricarboxylic acid cycle
Child terms with annotated genes: Cellular respiration > tricarboxylic acid cycle > isocitrate dehydrogenase heterodimer > catalytic component (1); Cellular respiration > tricarboxylic acid cycle > isocitrate dehydrogenase heterodimer > regulatory component (1)
